Organism: Anthoceros agrestis
Source: MapMan bin assignment (PLAZA 5.0)

Genes assigned to this bin (2):
- AagrBONN_evm.TU.Sc2ySwM_344.1865
- AagrBONN_evm.TU.Sc2ySwM_368.2096

MapMan bin: Protein translocation > peroxisome > PEX19 insertion system > membrane anchor component PEX3
Identifier: 23.4.2.2
Parent bin: Protein translocation > peroxisome > PEX19 insertion system
